Specification of the neural plate border

Organism: Drosophila melanogaster
Source: Reactome R-DME-9834899; GO: neural plate pattern specification (GO:0060896)

Inferred computationally, by protein orthology, from the curated human pathway; names of forms and residue numbers follow that pathway's proteins.

PMID: 31470291, 26839343, 19736322, 35760729, 25903629, 32950922, 26952139, 29852131, 25564621, 28352644, 35787974, 33364980, 23939346, 28621417, 30576078, 22103410

Part of: Gastrulation

Steps (the source gives no order):

(1) TFAP2A binds TFAP2B
TfAP-2 + TfAP-2 → TFAP2A:TFAP2B
Compartment: nucleoplasm
Where:
  TFAP2A:TFAP2B = complex of TfAP-2, TfAP-2
PMID: 2010091, 1998122, 8895516

(2) TFAP2A binds TFAP2C
TfAP-2 + TfAP-2 → TFAP2A:TFAP2C
Compartment: nucleoplasm
Where:
  TFAP2A:TFAP2C = complex of TfAP-2, TfAP-2
PMID: 2010091, 1998122, 8895516

Genes (1): TfAP-2